# Protein translocation > endoplasmic reticulum

Organism: Durio zibethinus
Source: MapMan bin assignment (PLAZA 5.0)

Protein translocation > endoplasmic reticulum > co-translational insertion system (35):
- Duzib084G0224
- Duzib084G0257
- Duzib084G0339
- Duzib106G0653
- Duzib133G0884
- Duzib138G0987
- Duzib138G1386
- Duzib147G0826
- Duzib150G1120
- Duzib150G1171
- Duzib160G0508
- Duzib168G0314
- Duzib168G0387
- Duzib168G0438
- Duzib168G1829
- Duzib170G0315
- Duzib170G1022
- Duzib187G0297
- Duzib187G0464
- Duzib192G0082
- Duzib192G0646
- Duzib192G0802
- Duzib205G0720
- Duzib205G0939
- Duzib205G1208
- Duzib205G1969
- Duzib211G0177
- Duzib213G0727
- Duzib235G0093
- Duzib235G0490
- Duzib248G0478
- Duzib264G0778
- Duzib268G0657
- Duzib268G0959
- Duzib268G1453

Protein translocation > endoplasmic reticulum > GET post-translational insertion system (9):
Duzib093G1431, Duzib106G1564, Duzib114G0670, Duzib116G0551, Duzib133G1260, Duzib138G0997, Duzib147G0723, Duzib187G1597, Duzib264G0749

Identifier: 23.3
Parent bin: Protein translocation
Child terms with annotated genes: Protein translocation > endoplasmic reticulum > co-translational insertion system (35); Protein translocation > endoplasmic reticulum > GET post-translational insertion system (9)
